A KEGG organism pathway
Organism: Streptomyces fildesensis DSM 41987 (Prokaryotes > Bacteria > Actinomycetota > Kitasatosporales)
Derived from the reference map by orthology, which does not show that the pathway is active here.
Only part of this genome's gene assignments is listed here.

[Reactions]
  Maleic acid <=> Fumarate (R01087, EC 5.2.1.1). Catalysed by maleate isomerase: ACQFX6_02105.
  Deamino-NAD+ => Nicotinate D-ribonucleotide. Deamino-NAD+ + H2O <=> AMP + Nicotinate D-ribonucleotide (R03004, EC 3.6.1.22). Catalysed by NAD+ diphosphatase: nudC (ACQFX6_25785).
  NAD+ => Nicotinamide D-ribonucleotide. NAD+ + H2O <=> AMP + Nicotinamide D-ribonucleotide (R00103, EC 3.6.1.22). Catalysed by NAD+ diphosphatase: nudC.

Name of this pathway: Nicotinate and nicotinamide metabolism - Streptomyces fildesensis DSM 41987
KEGG pathway sfil00760
Class: Metabolism > Metabolism of cofactors and vitamins
